Pathway: Tyrosine metabolism - Parachlamydia acanthamoebae
KEGG pathway puv00350
Organism: Parachlamydia acanthamoebae (Prokaryotes > Bacteria > Chlamydiota > Parachlamydia)
Derived from the reference map by orthology, which does not show that the pathway is active here.
Class: Metabolism > Amino acid metabolism

[Reactions]
* L-Tyrosine <=> 3-(4-Hydroxyphenyl)pyruvate. L-Tyrosine + 2-Oxoglutarate <=> 3-(4-Hydroxyphenyl)pyruvate + L-Glutamate (R00734, EC 2.6.1.1). Catalysed by aspartate aminotransferase: aspC (PUV_01180).
* Tyramine => 4-Hydroxyphenylacetaldehyde. Tyramine + H2O + Oxygen <=> 4-Hydroxyphenylacetaldehyde + Ammonia + Hydrogen peroxide (R02382, EC 1.4.3.4). Catalysed by monoamine oxidase: PUV_02260, PUV_17710, maoA (PUV_21080).
* Succinate semialdehyde => Succinate. Succinate semialdehyde + NAD+ + H2O <=> Succinate + NADH + H+ (R00713, EC 1.2.1.16). Catalysed by succinate-semialdehyde dehydrogenase / glutarate-semialdehyde dehydrogenase: ssdA (PUV_12380).
* Succinate semialdehyde => Succinate. Succinate semialdehyde + NADP+ + H2O <=> Succinate + NADPH + H+ (R00714, EC 1.2.1.16, 1.2.1.79). Catalysed by succinate-semialdehyde dehydrogenase / glutarate-semialdehyde dehydrogenase: ssdA.
* Dopamine => 3,4-Dihydroxyphenylacetaldehyde. Dopamine + H2O + Oxygen <=> 3,4-Dihydroxyphenylacetaldehyde + Ammonia + Hydrogen peroxide (R04300, EC 1.4.3.4). Catalysed by monoamine oxidase: PUV_02260, PUV_17710, maoA.
* 3-Methoxytyramine => 3-Methoxy-4-hydroxyphenylacetaldehyde. 3-Methoxytyramine + H2O + Oxygen <=> 3-Methoxy-4-hydroxyphenylacetaldehyde + Hydrogen peroxide + Ammonia (R04890, EC 1.4.3.4). Catalysed by monoamine oxidase: PUV_02260, PUV_17710, maoA.
* L-Noradrenaline => 3,4-Dihydroxymandelaldehyde. L-Noradrenaline + H2O + Oxygen <=> 3,4-Dihydroxymandelaldehyde + Ammonia + Hydrogen peroxide (R02532, EC 1.4.3.4). Catalysed by monoamine oxidase: PUV_02260, PUV_17710, maoA.
* L-Normetanephrine => 3-Methoxy-4-hydroxyphenylglycolaldehyde. L-Normetanephrine + H2O + Oxygen <=> 3-Methoxy-4-hydroxyphenylglycolaldehyde + Ammonia + Hydrogen peroxide (R04893, EC 1.4.3.4). Catalysed by monoamine oxidase: PUV_02260, PUV_17710, maoA.
* L-Adrenaline => 3,4-Dihydroxymandelaldehyde. L-Adrenaline + H2O + Oxygen <=> 3,4-Dihydroxymandelaldehyde + Methylamine + Hydrogen peroxide (R02919, EC 1.4.3.4). Catalysed by monoamine oxidase: PUV_02260, PUV_17710, maoA.
* L-Metanephrine => 3-Methoxy-4-hydroxyphenylglycolaldehyde. L-Metanephrine + H2O + Oxygen <=> 3-Methoxy-4-hydroxyphenylglycolaldehyde + Hydrogen peroxide + Methylamine (R04894, EC 1.4.3.4). Catalysed by monoamine oxidase: PUV_02260, PUV_17710, maoA.
* 3,4-Dihydroxyphenylethyleneglycol <=> 3,4-Dihydroxymandelaldehyde. 3,4-Dihydroxyphenylethyleneglycol + NAD+ <=> 3,4-Dihydroxymandelaldehyde + NADH + H+ (R04880, EC 1.1.1.1). Catalysed by alcohol dehydrogenase, propanol-preferring: adhA (PUV_02790).
